16bestgem Ascophyllum nodosum MALE: 6-hydroxymethyl-dihydropterin diphosphate biosynthesis III (Chlamydia)
Organism: Ascophyllum nodosum
3 reactions and 7 genes.

- 4 H2O + GTP => 3 H+ + 2 phosphate + 2,5-diamino-6-(5-phospho-D-ribosylamino)pyrimidin-4(3H)-one + formate in the cytosol. GTP 7,8-8,9-dihydrolase (pyrophosphate-forming), encoded by (A_nodosum_M_contig89_12_5) or (A_nodosum_M_contig15_119_2) or (A_nodosum_M_contig473_31_1) or (A_nodosum_M_contig2438_8_4) or (A_nodosum_M_contig3742_7_1) or (A_nodosum_M_contig38_65_3).
- D-erythro-7,8-dihydroneopterin => glycolaldehyde + 6-(hydroxymethyl)-7,8-dihydropterin in the cytosol. 2-Amino-4-hydroxy-6-(D-erythro-1,2,3-trihydroxypropyl)-7,8-, encoded by A_nodosum_M_contig1065_40_1.
- 6-(hydroxymethyl)-7,8-dihydropterin + ATP => H+ + (7,8-dihydropterin-6-yl)methyl diphosphate + AMP in the cytosol. ATP:2-amino-4-hydroxy-6-hydroxymethyl-7,8-dihydropteridine, encoded by A_nodosum_M_contig1065_40_1.